A KEGG organism pathway
Organism: Janibacter limosus (Prokaryotes > Bacteria > Actinomycetota > Janibacter)
Derived from the reference map by orthology, which does not show that the pathway is active here.
Only part of this genome's gene assignments is listed here.

Genes:
* ligA (EXU32_10225): NAD-dependent DNA ligase LigA [K01972; EC 6.5.1.2]
* polA (EXU32_05850): DNA polymerase I [K02335; EC 2.7.7.7]
* pcrA (EXU32_02580): DNA helicase PcrA [K03657; EC 5.6.2.4]
* EXU32_11160: ATP-dependent DNA helicase UvrD2 [K03657; EC 5.6.2.4]
* EXU32_11175: ATP-dependent helicase [K03657; EC 5.6.2.4]
* uvrB (EXU32_05970): excinuclease ABC subunit B [K03702]
* uvrC (EXU32_06035): excinuclease ABC subunit C [K03703]
* mfd (EXU32_02140): transcription-repair coupling factor [K03723; EC 5.6.2.4]
* EXU32_13445: DEAD/DEAH box helicase [K10843; EC 5.6.2.4]

Name of this pathway: Nucleotide excision repair - Janibacter limosus
KEGG pathway jli03420
Class: Genetic Information Processing > Replication and repair
